One subsystem of AGORA2 Lactobacillus gasseri ERR2221164, a genome-scale metabolic model of Lactobacillus gasseri ERR2221164, version 2.01: 5 reactions and 3 genes.
Reactions are grouped by the subsystem they have in other AGORA2 strains.

1. Dimethylallyltranstransferase, EC 2.5.1.1
   Dimethylallyl diphosphate + Isopentenyl diphosphate => Geranyl diphosphate + Diphosphate  (cytoplasm)
   Genes: ERR2221164.contigs.RAST.CDS.1503 and unknown genes

2. Geranyltranstransferase, EC 2.5.1.10
   Geranyl diphosphate + Isopentenyl diphosphate => Farnesyl diphosphate + Diphosphate  (cytoplasm)
   Genes: unknown genes and ERR2221164.contigs.RAST.CDS.1503

3. Farnesyltranstransferase, EC 2.5.1.29
   Farnesyl diphosphate + Isopentenyl diphosphate => 2-trans,6-trans,10-trans-geranylgeranyl diphosphate(3-) + Diphosphate  (cytoplasm)
   Genes: ERR2221164.contigs.RAST.CDS.647

4. Farnesyltranstransferase (Trans, Trans, Cis-Geranylgeranyl Diphosphate-Generating), EC 2.5.1.-
   Farnesyl diphosphate + Isopentenyl diphosphate => Diphosphate + trans,trans,cis-Geranylgeranyl diphosphate  (cytoplasm)
   Genes: ERR2221164.contigs.RAST.CDS.1554

5. (R)-Mevalonate:NADP+ Oxidoreductase (Coa Acylating), EC 1.1.1.34
   Coenzyme A + (R)-mevalonate + 2 Nicotinamide adenine dinucleotide phosphate <=> 2 proton + Hydroxymethylglutaryl-CoA + 2 Nicotinamide adenine dinucleotide phosphate - reduced  (cytoplasm)

Genes: ERR2221164.contigs.RAST.CDS.1503, ERR2221164.contigs.RAST.CDS.647, ERR2221164.contigs.RAST.CDS.1554

Subsystem: Cholesterol metabolism